Organism: Solanum tuberosum
Source: MapMan bin assignment (Mercator4 v7, UniTato)

Genes assigned to this bin (1):
- Soltu.DM.05G001650

MapMan bin: RNA biosynthesis > RNA polymerase II-dependent transcription > transcription co-activation > TFIId complex > component *(TAF11)
Identifier: 14.3.4.2.7
Parent bin: RNA biosynthesis > RNA polymerase II-dependent transcription > transcription co-activation > TFIId complex
